EMBL GEMs Thalassospira profundimaris WP0211: Oxidative Phosphorylation
Organism: Thalassospira profundimaris WP0211
20 reactions and 24 genes.
The model file names no subsystems; reactions are grouped by the subsystem or pathway that their identifiers have in BiGG, VMH, KEGG or MetaCyc, so a group may be only a fragment of its pathway.

1. Cytochrome oxidase bd (ubiquinol-8: 2 protons) (periplasm)
   2 H+ [cytosol] + 0.5 O2 [cytosol] + Ubiquinol-8 [cytosol] => H2O [cytosol] + Ubiquinone-8 [cytosol] + 2 H+ [periplasm]
   Genes: WP_008890463.1 and WP_008890464.1

2. Cytochrome oxidase bo3 (ubiquinol-8: 2.5 protons)
   2.5 H+ [cytosol] + 0.5 O2 [cytosol] + Ubiquinol-8 [cytosol] => H2O [cytosol] + Ubiquinone-8 [cytosol] + 2.5 H+ [extracellular space]
   Genes: WP_008892051.1 and WP_008892052.1 and WP_008892053.1 and WP_008892054.1

3. Cytochrome oxidase bo3 (ubiquinol-8: 4 protons) (periplasm)
   4 H+ [cytosol] + 0.5 O2 [cytosol] + Ubiquinol-8 [cytosol] => H2O [cytosol] + Ubiquinone-8 [cytosol] + 4 H+ [periplasm]
   Genes: WP_008892051.1 and WP_008892052.1 and WP_008892053.1 and WP_008892054.1

4. Glycerol-3-phosphate dehydrogenase (ubiquinone-8)
   Glycerol 3-phosphate + Ubiquinone-8 => Dihydroxyacetone phosphate + Ubiquinol-8  (cytosol)
   Genes: WP_008890106.1 or WP_008891548.1

5. Glucose dehydrogenase (ubiquinone-8 as acceptor)
   Ubiquinone-8 [cytosol] + D-Glucose [extracellular space] + H2O [extracellular space] => Ubiquinol-8 [cytosol] + D-Gluconate [extracellular space] + H+ [extracellular space]
   Genes: WP_008890524.1

6. Glucose dehydrogenase (ubiquinone-8 as acceptor) (periplasm)
   Ubiquinone-8 [cytosol] + D-Glucose [periplasm] + H2O [periplasm] => Ubiquinol-8 [cytosol] + D-Gluconate [periplasm] + H+ [periplasm]
   Genes: WP_008890524.1

7. L-Lactate dehydrogenase (ubiquinone), EC 1.1.2.3
   L-Lactate + Ubiquinone-8 => Pyruvate + Ubiquinol-8  (cytosol)
   Genes: WP_008890946.1

8. Pyruvate oxidase
   H2O + Pyruvate + Ubiquinone-8 => Acetate + CO2 + Ubiquinol-8  (cytosol)
   Genes: WP_008890585.1

9. L-Lactate dehydrogenase (menaquinone), EC 1.1.2.3
   L-Lactate + Menaquinone 8 => Menaquinol 8 + Pyruvate  (cytosol)
   Genes: WP_008890946.1

10. NADH dehydrogenase (menaquinone-8 & 0 protons)
   H+ + Menaquinone 8 + NADH => Menaquinol 8 + NAD+  (cytosol)
   Genes: WP_008890341.1

11. NADPH Quinone Reductase (Ubiquinone-8)
   H+ + NADPH + Ubiquinone-8 => NADP+ + Ubiquinol-8  (cytosol)
   Genes: WP_008888758.1 or WP_008890055.1

12. NADPH Quinone Reductase (Menaquinone-8)
   H+ + Menaquinone 8 + NADPH => Menaquinol 8 + NADP+  (cytosol)
   Genes: WP_008890055.1 or WP_008890341.1

13. NAD transhydrogenase, EC 1.6.1.3
   NAD+ + NADPH => NADH + NADP+  (cytosol)
   Genes: WP_008891679.1 and WP_008891681.1

14. Nitrite Reductase (NADH), EC 1.7.1.4
   5 H+ + 3 NADH + Nitrite => 2 H2O + 3 NAD+ + Ammonium  (cytosol)
   Genes: WP_008889535.1 and WP_008889536.1

15. QRr
   H+ + NADPH + Ubiquinone => NADP+ + Ubiquinol  (cytosol)
   Genes: WP_008891655.1

16. NAD(P) transhydrogenase, EC 1.6.1.1
   NADH [cytosol] + NADP+ [cytosol] + 2 H+ [extracellular space] => 2 H+ [cytosol] + NAD+ [cytosol] + NADPH [cytosol]
   Genes: WP_008891679.1 and WP_008891681.1

17. NAD(P) transhydrogenase (periplasm), EC 1.6.1.1
   NADH [cytosol] + NADP+ [cytosol] + 2 H+ [periplasm] => 2 H+ [cytosol] + NAD+ [cytosol] + NADPH [cytosol]
   Genes: WP_008891679.1 and WP_008891681.1

18. Thioredoxin reductase (NADPH), EC 1.8.1.9
   H+ + NADPH + Oxidized thioredoxin => NADP+ + Reduced thioredoxin  (cytosol)
   Genes: WP_008888546.1 or WP_008888563.1 or WP_008889516.1 or WP_008890313.1 or (WP_008888546.1 and WP_008889516.1) or (WP_008888557.1 and WP_008889516.1)

19. Dimethyl sulfoxide reductase (Demethylmenaquinol 8)
   2-Demethylmenaquinol 8 [cytosol] + Dimethyl sulfoxide [extracellular space] => 2-Demethylmenaquinone 8 [cytosol] + Dimethyl sulfide [extracellular space] + H2O [extracellular space]

20. NADPH Quinone Reductase (2-Demethylmenaquinone-8)
   2-Demethylmenaquinone 8 + H+ + NADPH => 2-Demethylmenaquinol 8 + NADP+  (cytosol)
   Genes: WP_008890055.1